Solute transport > channels > MCU calcium uniporter complex > regulator component MICU
Physcomitrium patens, MapMan bin assignment (PLAZA 5.0)

Identifier: 24.3.15.2
Parent bin: Solute transport > channels > MCU calcium uniporter complex

Genes assigned to this bin (2):
- LOC112287268 (calcium uptake protein, mitochondrial)
- LOC112293237 (calcium uptake protein, mitochondrial)
